Hydrogen sulfide biosynthesis in Thermomonospora umbrina

Class: Sulfur metabolism. Proteins placed by automatic annotation (unreviewed entries).

Sub-pathway: sulfite from sulfate
Step 2 of 3: adenylyl-sulfate kinase (EC 2.7.1.25). Genes: cysC (DFJ69_1577, A0A3D9SJQ8)
  adenosine 5'-phosphosulfate + ATP = 3'-phosphoadenylyl sulfate + ADP + H(+) [RHEA:24152]
